Organism: Gonium pectorale. Proteins placed by automatic annotation (unreviewed entries).

Sub-pathway: AMP from IMP
Step 1 of 2: adenylosuccinate synthase (EC 6.3.4.4). Genes: PURA (GPECTOR_27g723, A0A150GFD2)
  IMP + L-aspartate + GTP = N(6)-(1,2-dicarboxyethyl)-AMP + GDP + phosphate + 2 H(+) [RHEA:15753]
Step 2 of 2: adenylosuccinate lyase (EC 4.3.2.2). Genes: GPECTOR_13g718 (A0A150GN62)
  (2S)-2-[5-amino-1-(5-phospho-beta-D-ribosyl)imidazole-4-carboxamido]succinate = 5-amino-1-(5-phospho-beta-D-ribosyl)imidazole-4-carboxamide + fumarate [RHEA:23920]
  N(6)-(1,2-dicarboxyethyl)-AMP = fumarate + AMP [RHEA:16853]

Pathway: AMP biosynthesis via de novo pathway (purine metabolism) in Gonium pectorale.
